Clostridium botulinum H04402 065
================================

Carbohydrate-active enzymes of this genome, by CAZy family (locus or protein name [GenBank protein]).
Taxonomy ID: 941968
Lineage: cellular organisms; Bacteria; Bacillati; Bacillota; Clostridia; Eubacteriales; Clostridiaceae; Clostridium; Clostridium botulinum group; Clostridium botulinum
Glycoside Hydrolases (GH) in 27 proteins; GlycosylTransferases (GT) in 35 proteins; Carbohydrate Esterases (CE) in 7 proteins; Carbohydrate-Binding Modules (CBM) in 14 proteins

GH1 (3): H04402_01272 [CBZ03087.1]; H04402_00951 [CBZ02765.1]; H04402_02939 (short fragment) [CBZ04743.1]
GH4 (4): H04402_00280 [CBZ02106.1]; H04402_03456 [CBZ05255.1]; H04402_00258 [CBZ02084.1]; H04402_00268 [CBZ02094.1]
GH13 (2): H04402_01674 [CBZ03484.1]; H04402_02014 [CBZ03822.1]
GH14+CBM20 (1): H04402_01273 [CBZ03088.1]
GH18 (2): H04402_00797 [CBZ02608.1]; H04402_02912 [CBZ04716.1]
GH18+CBM12 (1): H04402_01135 [CBZ02950.1]
GH18+CBM5+CBM5 (1): H04402_01159 [CBZ02974.1]
GH23 (2): H04402_03360 [CBZ05160.1]; H04402_03107 [CBZ04910.1]
GH25 (1): H04402_02298 [CBZ04106.1]
GH30 (1): H04402_01270 [CBZ03085.1]
GH73 (2): H04402_01779 [CBZ03589.1]; H04402_03192 [CBZ04994.1]
GH113 (1): H04402_01371 [CBZ03185.1]
GH170 (1): H04402_03450 [CBZ05249.1]
GHnc (2): H04402_01461 [CBZ03274.1]; H04402_03190 [CBZ04992.1]
GT1 (1): H04402_02084 [CBZ03892.1]
GT2 (10): H04402_00288 [CBZ02114.1]; H04402_02075 [CBZ03883.1]; H04402_02569 [CBZ04376.1]; H04402_01811 [CBZ03621.1]; H04402_02707 [CBZ04512.1]; H04402_02103 [CBZ03911.1]; H04402_02078 [CBZ03886.1]; H04402_01369 [CBZ03183.1]; H04402_02074 [CBZ03882.1]; H04402_03210 (short fragment) [CBZ05012.1]
GT2+GT4 (1): H04402_02104 [CBZ03912.1]
GT4 (8): H04402_03172 [CBZ04974.1]; H04402_03176 [CBZ04978.1]; H04402_00105 [CBZ01934.1]; H04402_03686 [CBZ05484.1]; H04402_03178 [CBZ04980.1]; H04402_00099 [CBZ01929.1]; H04402_01132 (fragment) [CBZ02947.1]; H04402_03174 (fragment) [CBZ04976.1]
GT26 (1): H04402_03167 [CBZ04969.1]
GT28 (2): H04402_00118 [CBZ01947.1]; H04402_02841 [CBZ04645.1]
GT51 (1): H04402_03155 [CBZ04958.1]
GT84+GH189+GH94 (1): H04402_03428 [CBZ05227.1]
GT111 (1): H04402_02780 [CBZ04585.1]
GT119 (4): H04402_01530 [CBZ03342.1]; H04402_03089 [CBZ04892.1]; H04402_00682 [CBZ02494.1]; H04402_03483 [CBZ05282.1]
GT121 (1): H04402_03175 [CBZ04977.1]
GT132 (1): H04402_03180 [CBZ04982.1]
GTnc (2): H04402_02776 [CBZ04581.1]; H04402_02792 [CBZ04597.1]
CE4 (6): H04402_03241 [CBZ05043.1]; H04402_02881 [CBZ04685.1]; H04402_03166 [CBZ04968.1]; H04402_00212 [CBZ02041.1]; H04402_00359 [CBZ02176.1]; H04402_02858 [CBZ04662.1]
CE9 (1): H04402_02914 [CBZ04718.1]
CBM5 (1): H04402_02108 [CBZ03916.1]
CBM12 (1): H04402_01980 [CBZ03788.1]
CBM50 (5): H04402_01441 [CBZ03254.1]; H04402_00109 [CBZ01938.1]; H04402_01765 [CBZ03575.1]; H04402_02595 [CBZ04402.1]; H04402_02310 [CBZ04118.1]
CBM50+CBM50 (1): H04402_01394 [CBZ03208.1]
CBM50+CBM50+GH18 (1): H04402_01283 [CBZ03097.1]
CBMnc+CBM13 (1): hemagglutinin HA33 (CntC;H04402_00861) [ACZ63466.1]